One subsystem of AGORA2 Bacillus megaterium DSM319, a genome-scale metabolic model of Bacillus megaterium DSM319, version 2.01: 15 reactions and 20 genes.

- (R)-3-hydroxybutanoyl-CoA(4-) + NADP+ <=> Acetoacetyl-CoA + H+ + NADPH in the cytosol. (R)-3-Hydroxybutanoyl-CoA:NADP+ oxidoreductase, encoded by g.2568.peg.541 or g.2568.peg.541.
- Formate + NAD+ => CO2 + NADH in the cytosol. Formate Dehydrogenase (EC 1.2.1.2), encoded by g.2568.peg.4455 or g.2568.peg.4436.
- CO2 + glycolaldehyde => H+ + 3-hydroxypyruvate in the cytosol. Glycoaldehyde:CO2 ligase (EC 4.1.1.40), encoded by g.2568.peg.2435.
- CoA + H+ + L-malate <=> Acetyl-CoA + glyoxylate + H2O in the cytosol. Glyoxylate synthase, reversible (EC 2.3.3.9), encoded by 592022.4.2869_45.peg.
- glyoxylate + H2O + NAD+ => 2 H+ + NADH + oxalate(2-) in the cytosol. Glyoxylate Oxidase, encoded by g.2568.peg.1787 or g.2568.peg.1461 or g.2568.peg.1854 or g.2568.peg.261 or g.2568.peg.2938.
- glyoxylate + H+ + NADH => glycolate + NAD+ in the cytosol. Glycolate dehydrogenase (NAD) (EC 1.1.1.26), encoded by (g.2568.peg.4884 and g.2568.peg.4884) or g.2568.peg.4884.
- glycolate + O2 => glyoxylate + Hydrogen peroxide in the cytosol. Glycolate oxidase (EC 1.1.3.15), encoded by unknown gene and g.2568.peg.2286.
- glyoxylate + H+ + NADPH => glycolate + NADP+ in the cytosol. Glycolate Dehydrogenase (NADP) (EC 1.1.1.79), encoded by g.2568.peg.4884 and g.2568.peg.4884.
- glycolate + Ubiquinone-8 => glyoxylate + Ubiquinol-8 in the cytosol. Glycolate oxidase (EC 1.1.3.15), encoded by g.2568.peg.2286 and g.2568.peg.2593 and (g.2568.peg.1395 or g.2568.peg.2424).
- glycolate + Menaquinone 8 => glyoxylate + Menaquinol 8 in the cytosol. Glycolate oxidase (EC 1.1.3.15), encoded by g.2568.peg.2286 and g.2568.peg.2593 and (g.2568.peg.1395 or g.2568.peg.2424).
- 2-Demethylmenaquinone 8 + glycolate => 2-Demethylmenaquinol 8 + glyoxylate in the cytosol. Glycolate oxidase (EC 1.1.3.15), encoded by g.2568.peg.2286 and g.2568.peg.2593 and (g.2568.peg.2424 or g.2568.peg.1395).
- 2-phosphonatoglycolate(3-) + H2O => glycolate + phosphate in the cytosol. Phosphoglycolate Phosphatase (EC 3.1.3.18), encoded by g.2568.peg.2888.
- H+ + L-tartrate <=> CO2 + D-glycerate in the cytosol. (R,R)-tartrate carboxy-lyase (D-glycerate-forming) (EC 4.1.1.73), encoded by g.2568.peg.2168 or g.2568.peg.2806.
- 2-Hydroxy-3-oxopropanoate + H+ + NADPH <=> D-glycerate + NADP+ in the cytosol. tartronate semialdehyde reductase, NADP (EC 1.1.1.60), encoded by (g.2568.peg.4117 or g.2568.peg.84) or (g.2568.peg.84 or g.2568.peg.4117).
- 2-Hydroxy-3-oxopropanoate + H+ + NADH => D-glycerate + NAD+ in the cytosol. tartronate semialdehyde reductase irreversible, encoded by (g.2568.peg.84 or g.2568.peg.4117) or (g.2568.peg.4117 or g.2568.peg.84).

Genes: g.2568.peg.541, g.2568.peg.4455, g.2568.peg.4436, g.2568.peg.2435, g.2568.peg.1787, g.2568.peg.1461, g.2568.peg.1854, g.2568.peg.261, g.2568.peg.2938, 592022.4.2869_45.peg, g.2568.peg.4884, g.2568.peg.2286, g.2568.peg.2593, g.2568.peg.1395, g.2568.peg.2424, g.2568.peg.2888, g.2568.peg.2168, g.2568.peg.2806, g.2568.peg.84, g.2568.peg.4117

Subsystem: Glyoxylate and dicarboxylate metabolism